Organism: Sporomusa termitida. Proteins placed by automatic annotation (unreviewed entries).

Sub-pathway: nicotinate D-ribonucleotide from nicotinate
Step 1 of 1: nicotinate phosphoribosyltransferase (EC 6.3.4.21). Genes: pncB2 (SPTER_01250, A0A517DND6)
  5-phospho-alpha-D-ribose 1-diphosphate + nicotinate + ATP + H2O = nicotinate beta-D-ribonucleotide + ADP + phosphate + diphosphate [RHEA:36163]

Sub-pathway: deamido-NAD(+) from nicotinate D-ribonucleotide
Step 1 of 1: nicotinate-nucleotide adenylyltransferase (EC 2.7.7.18). Genes: nadD (SPTER_14580, A0A517DS01)
  nicotinate beta-D-ribonucleotide + ATP + H(+) = deamido-NAD(+) + diphosphate [RHEA:22860]

Sub-pathway: NAD(+) from deamido-NAD(+) (L-Gln route)
Step 1 of 1: NAD(+) synthase (glutamine-hydrolyzing) (EC 6.3.5.1). Genes: nadE (SPTER_25160, A0A517DUV8)
  deamido-NAD(+) + L-glutamine + ATP + H2O = L-glutamate + AMP + diphosphate + NAD(+) + H(+) [RHEA:24384]

Pathway: NAD(+) biosynthesis (cofactor biosynthesis) in Sporomusa termitida.
